One subsystem of EMBL GEMs Mycobacterium colombiense CECT 3035, a genome-scale metabolic model of Mycobacterium colombiense CECT 3035: 44 reactions and 40 genes.
The model file names no subsystems; reactions are grouped by the subsystem or pathway that their identifiers have in BiGG, VMH, KEGG or MetaCyc, so a group may be only a fragment of its pathway.

1. Acetyl-CoA acyltransferase (hexadecanoyl-CoA), (r)
   3-Oxooctadecanoyl-CoA + CoA <=> Acetyl-CoA + Palmitoyl-CoA (n-C16:0CoA)  (cytosol)
   Genes: MCOL_RS17740 [WP_007773945_1] or MCOL_RS23535 [WP_007776447_1] or MCOL_RS02265 [WP_040629422_1] or MCOL_RS13680 [WP_080598583_1]

2. Acetyl-CoA C-acetyltransferase, EC 2.3.1.9
   2 Acetyl-CoA <=> Acetoacetyl-CoA + CoA  (cytosol)
   Genes: MCOL_RS06255 [WP_007770451_1] or MCOL_RS17605 [WP_007773909_1] or MCOL_RS17740 [WP_007773945_1] or MCOL_RS23535 [WP_007776447_1] or MCOL_RS23955 [WP_007776674_1] or MCOL_RS25715 [WP_007777520_1] or MCOL_RS02265 [WP_040629422_1] or MCOL_RS04925 [WP_040629687_1] or MCOL_RS13680 [WP_080598583_1]

3. 3-hydroxyacyl-CoA dehydrogenase (acetoacetyl-CoA), EC 1.1.1.35
   Acetoacetyl-CoA + H+ + NADH <=> (S)-3-Hydroxybutanoyl-CoA + NAD+  (cytosol)

4. 3-hydroxyacyl-CoA dehydratase (3-hydroxybutanoyl-CoA), EC 4.2.1.55
   (S)-3-Hydroxybutanoyl-CoA <=> Crotonoyl-CoA + H2O  (cytosol)
   Genes: WP_007769071.1 or MCOL_RS05360 [WP_007770160_1] or MCOL_RS08490 [WP_007771120_1] or WP_007772113.1 or MCOL_RS13685 [WP_007772681_1] or MCOL_RS22260 [WP_007775797_1] or MCOL_RS23970 [WP_007776681_1] or MCOL_RS25180 [WP_007777249_1] or MCOL_RS04745 [WP_040629680_1] or WP_052002439.1

5. Acyl-CoA dehydrogenase (butanoyl-CoA), EC 1.3.99.3
   Butanoyl-CoA + FAD <=> Crotonoyl-CoA + FADH2  (cytosol)
   Genes: MCOL_RS02260 [WP_007768977_1] or MCOL_RS04585 [WP_007769956_1] or MCOL_RS09975 [WP_007771548_1] or MCOL_RS16350 [WP_007773499_1] or MCOL_RS17730 [WP_007773942_1] or MCOL_RS17750 [WP_007773948_1] or MCOL_RS18025 [WP_007774024_1] or MCOL_RS18800 [WP_007774265_1]

6. 3-hydroxyacyl-CoA dehydrogenase (acetoacetyl-CoA), EC 1.1.1.35
   (S)-3-Hydroxybutanoyl-CoA + NAD+ => Acetoacetyl-CoA + H+ + NADH  (cytosol)
   Genes: MCOL_RS23485 [WP_007776424_1]

7. 3-ketoacyl-CoA thiolase, EC 2.3.1.9
   Acetoacetyl-CoA + CoA => 2 Acetyl-CoA  (cytosol)
   Genes: MCOL_RS23535 [WP_007776447_1] or MCOL_RS02265 [WP_040629422_1]

8. Acetyl-CoA C-acyltransferase (butanoyl-CoA) (r), EC 2.3.1.9
   Acetyl-CoA + Butanoyl-CoA <=> 3-Oxohexanoyl-CoA + CoA  (cytosol)
   Genes: MCOL_RS17740 [WP_007773945_1] or MCOL_RS23535 [WP_007776447_1] or MCOL_RS23955 [WP_007776674_1] or MCOL_RS02265 [WP_040629422_1] or MCOL_RS13680 [WP_080598583_1]

9. Acetyl-CoA C-acyltransferase (hexanoyl-CoA) (r), EC 2.3.1.9
   Acetyl-CoA + Hexanoyl-CoA (n-C6:0CoA) <=> 3-Oxooctanoyl-CoA + CoA  (cytosol)
   Genes: MCOL_RS17740 [WP_007773945_1] or MCOL_RS23535 [WP_007776447_1] or MCOL_RS23955 [WP_007776674_1] or MCOL_RS02265 [WP_040629422_1] or MCOL_RS13680 [WP_080598583_1]

10. Acetyl-CoA C-acyltransferase (octanoyl-CoA) (r), EC 2.3.1.9
   Acetyl-CoA + Octanoyl-CoA (n-C8:0CoA) <=> 3-Oxodecanoyl-CoA + CoA  (cytosol)
   Genes: MCOL_RS17740 [WP_007773945_1] or MCOL_RS23535 [WP_007776447_1] or MCOL_RS23955 [WP_007776674_1] or MCOL_RS02265 [WP_040629422_1] or MCOL_RS13680 [WP_080598583_1]

11. 3-hydroxyacyl-CoA dehydrogenase (3-oxodecanoyl-CoA), EC 1.1.1.35
   3-Oxodecanoyl-CoA + H+ + NADH <=> (S)-3-Hydroxydecanoyl-CoA + NAD+  (cytosol)

12. 3-hydroxyacyl-CoA dehydratase (3-hydroxydecanoyl-CoA), EC 4.2.1.74
   (S)-3-Hydroxydecanoyl-CoA <=> Trans-Dec-2-enoyl-CoA + H2O  (cytosol)
   Genes: WP_007769071.1 or MCOL_RS05360 [WP_007770160_1] or MCOL_RS08490 [WP_007771120_1] or WP_007772113.1 or WP_007772483.1 or MCOL_RS13685 [WP_007772681_1] or MCOL_RS22260 [WP_007775797_1] or MCOL_RS23970 [WP_007776681_1] or MCOL_RS25180 [WP_007777249_1] or MCOL_RS04745 [WP_040629680_1] or WP_052002439.1

13. Acyl-CoA dehydrogenase (decanoyl-CoA), EC 1.3.99.3
   Decanoyl-CoA (n-C10:0CoA) + FAD <=> Trans-Dec-2-enoyl-CoA + FADH2  (cytosol)
   Genes: MCOL_RS02260 [WP_007768977_1] or MCOL_RS04585 [WP_007769956_1] or MCOL_RS09975 [WP_007771548_1] or MCOL_RS17730 [WP_007773942_1] or MCOL_RS17750 [WP_007773948_1] or MCOL_RS18025 [WP_007774024_1] or MCOL_RS18800 [WP_007774265_1]

14. 3-hydroxyacyl-CoA dehydrogenase (3-oxodecanoyl-CoA), EC 1.1.1.35
   (S)-3-Hydroxydecanoyl-CoA + NAD+ => 3-Oxodecanoyl-CoA + H+ + NADH  (cytosol)
   Genes: MCOL_RS23485 [WP_007776424_1]

15. Acetyl-CoA C-acyltransferase (dodecanoyl-CoA) (r), EC 2.3.1.9
   Acetyl-CoA + Dodecanoyl-CoA (n-C12:0CoA) <=> 3-Oxotetradecanoyl-CoA + CoA  (cytosol)
   Genes: MCOL_RS17740 [WP_007773945_1] or MCOL_RS23535 [WP_007776447_1] or MCOL_RS23955 [WP_007776674_1] or MCOL_RS02265 [WP_040629422_1] or MCOL_RS13680 [WP_080598583_1]

16. Acetyl-CoA C-acyltransferase (tetradecanoyl-CoA) (r), EC 2.3.1.9
   Acetyl-CoA + Tetradecanoyl-CoA (n-C14:0CoA) <=> 3-Oxohexadecanoyl-CoA + CoA  (cytosol)
   Genes: MCOL_RS17740 [WP_007773945_1] or MCOL_RS23535 [WP_007776447_1] or MCOL_RS23955 [WP_007776674_1] or MCOL_RS02265 [WP_040629422_1] or MCOL_RS13680 [WP_080598583_1]

17. Acetyl-CoA carboxylase, EC 6.4.1.2
   Acetyl-CoA + ATP + Bicarbonate => ADP + H+ + Malonyl-CoA + Phosphate  (cytosol)
   Genes: (MCOL_RS15035 [WP_007773063_1] and MCOL_RS11215 [WP_085977827_1]) or (MCOL_RS15480 [WP_007773217_1] and MCOL_RS15485 [WP_007773219_1]) or (MCOL_RS15480 [WP_007773217_1] and MCOL_RS24885 [WP_040631987_1])

18. Malonyl-CoA-ACP transacylase, EC 2.3.1.86
   Acyl carrier protein + Malonyl-CoA <=> CoA + Malonyl-[acyl-carrier protein]  (cytosol)
   Genes: MCOL_RS00115 [WP_007767842_1] or MCOL_RS06775 [WP_007770616_1]

19. Beta-ketoacyl-ACP synthase, EC 2.3.1.86
   Acetyl-ACP + H+ + Malonyl-[acyl-carrier protein] => Acyl carrier protein + Acetoacetyl-ACP + CO2  (cytosol)
   Genes: MCOL_RS16380 [WP_007773509_1]

20. Acetyl-CoA ACP transacylase, EC 2.3.1.86
   Acyl carrier protein + Acetyl-CoA <=> Acetyl-ACP + CoA  (cytosol)
   Genes: MCOL_RS22735 [WP_007776032_1] or MCOL_RS23515 [WP_052002586_1]

21. Beta-ketoacyl-ACP synthase (2), EC 2.3.1.180
   Acetyl-CoA + H+ + Malonyl-[acyl-carrier protein] => Acetoacetyl-ACP + CO2 + CoA  (cytosol)
   Genes: MCOL_RS23515 [WP_052002586_1] or MCOL_RS10000 [WP_080598558_1]

22. Acyl-CoA dehydrogenase (hexadecanoyl-CoA), EC 1.3.99.3
   FAD + Palmitoyl-CoA (n-C16:0CoA) <=> FADH2 + Trans-Hexadec-2-enoyl-CoA  (cytosol)
   Genes: MCOL_RS02260 [WP_007768977_1] or MCOL_RS04585 [WP_007769956_1] or MCOL_RS09975 [WP_007771548_1] or MCOL_RS17730 [WP_007773942_1] or MCOL_RS17750 [WP_007773948_1] or MCOL_RS18025 [WP_007774024_1] or MCOL_RS18800 [WP_007774265_1]

23. 3-cis-2-trans-enoyl-CoA isomerase, EC 5.3.3.8
   Hexadecenoyl-CoA (n-C16:1CoA) <=> Trans-Hexadec-2-enoyl-CoA  (cytosol)
   Genes: WP_007769071.1 or MCOL_RS05360 [WP_007770160_1] or MCOL_RS08490 [WP_007771120_1] or WP_007772113.1 or MCOL_RS13685 [WP_007772681_1] or MCOL_RS22260 [WP_007775797_1] or MCOL_RS25180 [WP_007777249_1] or MCOL_RS04745 [WP_040629680_1] or WP_052002439.1

24. 3-hydroxyacyl-CoA dehydratase (3-hydroxyhexadecanoyl-CoA), EC 4.2.1.74
   (S)-3-Hydroxyhexadecanoyl-CoA <=> H2O + Trans-Hexadec-2-enoyl-CoA  (cytosol)
   Genes: WP_007769071.1 or MCOL_RS05360 [WP_007770160_1] or MCOL_RS08490 [WP_007771120_1] or WP_007772113.1 or WP_007772483.1 or MCOL_RS13685 [WP_007772681_1] or MCOL_RS22260 [WP_007775797_1] or MCOL_RS23970 [WP_007776681_1] or MCOL_RS25180 [WP_007777249_1] or MCOL_RS04745 [WP_040629680_1] or WP_052002439.1

25. Acyl-CoA dehydrogenase (hexanoyl-CoA), EC 1.3.99.3
   FAD + Hexanoyl-CoA (n-C6:0CoA) <=> FADH2 + Trans-Hex-2-enoyl-CoA  (cytosol)
   Genes: MCOL_RS02260 [WP_007768977_1] or MCOL_RS04585 [WP_007769956_1] or MCOL_RS09975 [WP_007771548_1] or MCOL_RS16350 [WP_007773499_1] or MCOL_RS17730 [WP_007773942_1] or MCOL_RS17750 [WP_007773948_1] or MCOL_RS18025 [WP_007774024_1] or MCOL_RS18800 [WP_007774265_1]

26. 3-hydroxyacyl-CoA dehydratase (3-hydroxyhexanoyl-CoA), EC 4.2.1.74
   (S)-3-Hydroxyhexanoyl-CoA <=> H2O + Trans-Hex-2-enoyl-CoA  (cytosol)
   Genes: WP_007769071.1 or MCOL_RS05360 [WP_007770160_1] or MCOL_RS08490 [WP_007771120_1] or WP_007772113.1 or WP_007772483.1 or MCOL_RS13685 [WP_007772681_1] or MCOL_RS22260 [WP_007775797_1] or MCOL_RS23970 [WP_007776681_1] or MCOL_RS25180 [WP_007777249_1] or MCOL_RS04745 [WP_040629680_1] or WP_052002439.1

27. Acyl-CoA dehydrogenase (octanoyl-CoA), EC 1.3.99.3
   FAD + Octanoyl-CoA (n-C8:0CoA) <=> FADH2 + Trans-Oct-2-enoyl-CoA  (cytosol)
   Genes: MCOL_RS02260 [WP_007768977_1] or MCOL_RS04585 [WP_007769956_1] or MCOL_RS09975 [WP_007771548_1] or MCOL_RS17730 [WP_007773942_1] or MCOL_RS17750 [WP_007773948_1] or MCOL_RS18025 [WP_007774024_1] or MCOL_RS18800 [WP_007774265_1]

28. 3-hydroxyacyl-CoA dehydratase (3-hydroxyoctanoyl-CoA), EC 4.2.1.74
   (S)-3-Hydroxyoctanoyl-CoA <=> H2O + Trans-Oct-2-enoyl-CoA  (cytosol)
   Genes: WP_007769071.1 or MCOL_RS05360 [WP_007770160_1] or MCOL_RS08490 [WP_007771120_1] or WP_007772113.1 or WP_007772483.1 or MCOL_RS13685 [WP_007772681_1] or MCOL_RS22260 [WP_007775797_1] or MCOL_RS23970 [WP_007776681_1] or MCOL_RS25180 [WP_007777249_1] or MCOL_RS04745 [WP_040629680_1] or WP_052002439.1

29. Acyl-CoA dehydrogenase (dodecanoyl-CoA), EC 1.3.99.3
   Dodecanoyl-CoA (n-C12:0CoA) + FAD => Trans-Dodec-2-enoyl-CoA + FADH2  (cytosol)
   Genes: MCOL_RS02260 [WP_007768977_1] or MCOL_RS04585 [WP_007769956_1] or MCOL_RS09975 [WP_007771548_1] or MCOL_RS17730 [WP_007773942_1] or MCOL_RS17750 [WP_007773948_1] or MCOL_RS18025 [WP_007774024_1] or MCOL_RS18800 [WP_007774265_1]

30. 3-hydroxyacyl-CoA dehydratase (3-hydroxydodecanoyl-CoA), EC 4.2.1.74
   (S)-3-Hydroxydodecanoyl-CoA <=> Trans-Dodec-2-enoyl-CoA + H2O  (cytosol)
   Genes: WP_007769071.1 or MCOL_RS05360 [WP_007770160_1] or MCOL_RS08490 [WP_007771120_1] or WP_007772113.1 or MCOL_RS13685 [WP_007772681_1] or MCOL_RS22260 [WP_007775797_1] or MCOL_RS23970 [WP_007776681_1] or MCOL_RS25180 [WP_007777249_1] or MCOL_RS04745 [WP_040629680_1] or WP_052002439.1

31. Acyl-CoA dehydrogenase (tetradecanoyl-CoA), EC 1.3.99.3
   FAD + Tetradecanoyl-CoA (n-C14:0CoA) <=> FADH2 + Trans-Tetradec-2-enoyl-CoA  (cytosol)
   Genes: MCOL_RS02260 [WP_007768977_1] or MCOL_RS04585 [WP_007769956_1] or MCOL_RS09975 [WP_007771548_1] or MCOL_RS17730 [WP_007773942_1] or MCOL_RS17750 [WP_007773948_1] or MCOL_RS18025 [WP_007774024_1] or MCOL_RS18800 [WP_007774265_1]

32. 3-cis-2-trans-enoyl-CoA isomerase, EC 5.3.3.8
   Tetradecenoyl-CoA (n-C14:1CoA) <=> Trans-Tetradec-2-enoyl-CoA  (cytosol)
   Genes: WP_007769071.1 or MCOL_RS05360 [WP_007770160_1] or MCOL_RS08490 [WP_007771120_1] or WP_007772113.1 or MCOL_RS13685 [WP_007772681_1] or MCOL_RS22260 [WP_007775797_1] or MCOL_RS25180 [WP_007777249_1] or MCOL_RS04745 [WP_040629680_1] or WP_052002439.1

33. 3-hydroxyacyl-CoA dehydratase (3-hydroxytetradecanoyl-CoA), EC 4.2.1.74
   (S)-3-Hydroxytetradecanoyl-CoA <=> H2O + Trans-Tetradec-2-enoyl-CoA  (cytosol)
   Genes: WP_007769071.1 or MCOL_RS05360 [WP_007770160_1] or MCOL_RS08490 [WP_007771120_1] or WP_007772113.1 or WP_007772483.1 or MCOL_RS13685 [WP_007772681_1] or MCOL_RS22260 [WP_007775797_1] or MCOL_RS23970 [WP_007776681_1] or MCOL_RS25180 [WP_007777249_1] or MCOL_RS04745 [WP_040629680_1] or WP_052002439.1

34. Acyl-CoA dehydrogenase (octadecanoyl-CoA)
   FAD + Stearoyl-CoA (n-C18:0CoA) <=> FADH2 + Trans-Octadec-2-enoyl-CoA  (cytosol)
   Genes: MCOL_RS02260 [WP_007768977_1] or MCOL_RS04585 [WP_007769956_1] or MCOL_RS09975 [WP_007771548_1] or MCOL_RS17730 [WP_007773942_1] or MCOL_RS17750 [WP_007773948_1] or MCOL_RS18025 [WP_007774024_1] or MCOL_RS18800 [WP_007774265_1]

35. 3-cis-2-trans-enoyl-CoA isomerase, EC 5.3.3.8
   Octadecenoyl-CoA (n-C18:1CoA) <=> Trans-Octadec-2-enoyl-CoA  (cytosol)
   Genes: WP_007769071.1 or MCOL_RS05360 [WP_007770160_1] or MCOL_RS08490 [WP_007771120_1] or WP_007772113.1 or MCOL_RS13685 [WP_007772681_1] or MCOL_RS22260 [WP_007775797_1] or MCOL_RS25180 [WP_007777249_1] or MCOL_RS04745 [WP_040629680_1] or WP_052002439.1

36. 3-hydroxyacyl-CoA dehydratase (3-hydroxyoctadecanoyl-CoA), EC 4.2.1.134
   (S)-3-Hydroxyoctadecanoyl-CoA <=> H2O + Trans-Octadec-2-enoyl-CoA  (cytosol)
   Genes: WP_007769071.1 or MCOL_RS05360 [WP_007770160_1] or MCOL_RS08490 [WP_007771120_1] or WP_007772113.1 or MCOL_RS13685 [WP_007772681_1] or MCOL_RS22260 [WP_007775797_1] or MCOL_RS25180 [WP_007777249_1] or MCOL_RS04745 [WP_040629680_1] or WP_052002439.1

37. 3-hydroxyacyl-CoA dehydrogenase (3-oxohexanoyl-CoA), EC 1.1.1.35
   (S)-3-Hydroxyhexanoyl-CoA + NAD+ => 3-Oxohexanoyl-CoA + H+ + NADH  (cytosol)
   Genes: MCOL_RS23485 [WP_007776424_1]

38. 3-hydroxyacyl-CoA dehydrogenase (3-oxooctanoyl-CoA), EC 1.1.1.35
   (S)-3-Hydroxyoctanoyl-CoA + NAD+ => 3-Oxooctanoyl-CoA + H+ + NADH  (cytosol)
   Genes: MCOL_RS23485 [WP_007776424_1]

39. 3-hydroxyacyl-CoA dehydrogenase (3-oxotetradecanoyl-CoA), EC 1.1.1.35
   (S)-3-Hydroxytetradecanoyl-CoA + NAD+ => 3-Oxotetradecanoyl-CoA + H+ + NADH  (cytosol)
   Genes: MCOL_RS23485 [WP_007776424_1]

40. 3-hydroxyacyl-CoA dehydrogenase (3-oxohexadecanoyl-CoA), EC 1.1.1.35
   (S)-3-Hydroxyhexadecanoyl-CoA + NAD+ => 3-Oxohexadecanoyl-CoA + H+ + NADH  (cytosol)
   Genes: MCOL_RS23485 [WP_007776424_1]

41. 3-hydroxyacyl-CoA dehydrogenase (3-oxooctadecanoyl-CoA), peroxisomal, EC 1.1.1.35
   3-Oxooctadecanoyl-CoA + H+ + NADH <=> (S)-3-Hydroxyoctadecanoyl-CoA + NAD+  (cytosol)

42. Acetyl-CoA C-acyltransferase (decanoyl-CoA) (r), EC 2.3.1.9
   3-Oxododecanoyl-CoA + CoA => Acetyl-CoA + Decanoyl-CoA (n-C10:0CoA)  (cytosol)
   Genes: MCOL_RS17740 [WP_007773945_1] or MCOL_RS23535 [WP_007776447_1] or MCOL_RS23955 [WP_007776674_1] or MCOL_RS02265 [WP_040629422_1] or MCOL_RS13680 [WP_080598583_1]

43. 3-hydroxyacyl-CoA dehydrogenase (3-oxododecanoyl-CoA), EC 1.1.1.35
   3-Oxododecanoyl-CoA + H+ + NADH <=> (S)-3-Hydroxydodecanoyl-CoA + NAD+  (cytosol)

44. 3-hydroxyacyl-CoA dehydrogenase (3-oxododecanoyl-CoA), EC 1.1.1.35
   (S)-3-Hydroxydodecanoyl-CoA + NAD+ => 3-Oxododecanoyl-CoA + H+ + NADH  (cytosol)
   Genes: MCOL_RS23485 [WP_007776424_1]

Genes: MCOL_RS06255, MCOL_RS17605, MCOL_RS17740, MCOL_RS23535, MCOL_RS23955, MCOL_RS25715, MCOL_RS02265, MCOL_RS04925, MCOL_RS13680, MCOL_RS15035, MCOL_RS11215, MCOL_RS15480, MCOL_RS15485, MCOL_RS24885, MCOL_RS02260, MCOL_RS04585, MCOL_RS09975, MCOL_RS16350, MCOL_RS17730, MCOL_RS17750, MCOL_RS18025, MCOL_RS18800, MCOL_RS22735, MCOL_RS23515, WP_007769071.1, MCOL_RS05360, MCOL_RS08490, WP_007772113.1, MCOL_RS13685, MCOL_RS22260, MCOL_RS25180, MCOL_RS04745, WP_052002439.1, MCOL_RS23970, WP_007772483.1, MCOL_RS23485, MCOL_RS16380, MCOL_RS10000, MCOL_RS00115, MCOL_RS06775

Subsystem: Membrane Lipid Metabolism